A KEGG organism pathway
Organism: Acinetobacter tandoii (Prokaryotes > Bacteria > other Gammaproteobacteria > Acinetobacter)
Genes are placed on KEGG's reference pathway by orthology. The organism may not use every step.

[Interactions and regulation (reference wiring, genes placed by orthology)]
- FM020_13235 [MMAB] activates Cob(II)alamin by binding.

[Genes]
- FM020_13235: cob(I)yrinic acid a,c-diamide adenosyltransferase [K00798; EC 2.5.1.17]
- metH (FM020_03990): methionine synthase [K00548; EC 2.1.1.13]

The pathway described above: Cobalamin transport and metabolism - Acinetobacter tandoii
KEGG pathway atn04980
Class: Organismal Systems > Digestive system
